L-proline biosynthesis in Cohnella herbarum

Class: Amino-acid biosynthesis. Proteins placed by automatic annotation (unreviewed entries).

Sub-pathway: L-glutamate 5-semialdehyde from L-glutamate
Step 1 of 2: glutamate 5-kinase (EC 2.7.2.11). Genes: proB (HH215_04245, A0A7Z2VFZ4)
  L-glutamate + ATP = L-glutamyl 5-phosphate + ADP [RHEA:14877]
Step 2 of 2: glutamate-5-semialdehyde dehydrogenase (EC 1.2.1.41). Genes: proA (HH215_04240, A0A7Z2VG34)
  L-glutamate 5-semialdehyde + phosphate + NADP(+) = L-glutamyl 5-phosphate + NADPH + H(+) [RHEA:19541]

Sub-pathway: L-proline from L-glutamate 5-semialdehyde
Step 1 of 1: pyrroline-5-carboxylate reductase (EC 1.5.1.2). Genes: proC (HH215_04235, A0A7Z2VG86), proC (HH215_11195, A0A7Z2VIG9)
  L-proline + NADP(+) = (S)-1-pyrroline-5-carboxylate + NADPH + 2 H(+) [RHEA:14109]
  L-proline + NAD(+) = (S)-1-pyrroline-5-carboxylate + NADH + 2 H(+) [RHEA:14105]
